Ubiquinone and other terpenoid-quinone biosynthesis in Coprobacillus cateniformis D6
Subsystem of AGORA2 Coprobacillus cateniformis D6, a genome-scale metabolic model of Coprobacillus cateniformis D6, version 2.01. It holds 16 reactions.

1. S-adenosylmethione:2-demthylmenaquinone methyltransferase (menaquinone 8)
   2-Demethylmenaquinone 8 + S-Adenosyl-L-methionine -> S-Adenosyl-L-homocysteine + H+ + Menaquinone 8  (cytosol)

2. Chorismate pyruvate lyase, EC 4.1.3.40
   chorismate -> 4-hydroxybenzoate + Pyruvate  (cytosol)

3. Hydroxybenzoate octaprenyltransferase, EC 2.5.1.39
   4-hydroxybenzoate + all-trans-Octaprenyl diphosphate -> 3-Octaprenyl-4-hydroxybenzoate + Diphosphate  (cytosol)

4. Octaprenyl-hydroxybenzoate decarboxylase, EC 4.1.1.-
   3-Octaprenyl-4-hydroxybenzoate + H+ -> 2-Octaprenylphenol + CO2  (cytosol)

5. 2-Octaprenylphenol hydroxylase (anaerobic)
   2-Octaprenylphenol + 2 ATP + 3 H2O + NAD+ -> 2-Octaprenyl-6-hydroxyphenol + 2 ADP + 3 H+ + NADH + 2 phosphate  (cytosol)

6. 2-octaprenyl-6-hydroxyphenol methylase, EC 2.1.1.222, 2.1.1.64
   2-Octaprenyl-6-hydroxyphenol + S-Adenosyl-L-methionine -> 2-Octaprenyl-6-methoxyphenol + S-Adenosyl-L-homocysteine + H+  (cytosol)

7. 2-octaprenyl-6-methoxyphenol hydroxylase (anaerobic), EC 1.14.13.-
   2-Octaprenyl-6-methoxyphenol + 2 ATP + 3 H2O + NAD+ -> 2-Octaprenyl-6-methoxy-1,4-benzoquinol + 2 ADP + 3 H+ + NADH + 2 phosphate  (cytosol)

8. 2-Octaprenyl-6-methoxy-benzoquinol methylase, EC 2.1.1.201
   2-Octaprenyl-6-methoxy-1,4-benzoquinol + S-Adenosyl-L-methionine -> 2-Octaprenyl-3-methyl-6-methoxy- 1,4-benzoquinol + S-Adenosyl-L-homocysteine + H+  (cytosol)

9. 2-Octaprenyl-3-methyl-6-methoxy-1,4-benzoquinol hydroxylase (anaerobic), EC 1.14.13.-
   2-Octaprenyl-3-methyl-6-methoxy- 1,4-benzoquinol + 2 ATP + 3 H2O + NAD+ -> 2-Octaprenyl-3-methyl-5-hydroxy-6-methoxy-1,4-benzoquinol + 2 ADP + 3 H+ + NADH + 2 phosphate  (cytosol)

10. 3-Dimethylubiquinonol 3-methyltransferase, EC 2.1.1.64
   2-Octaprenyl-3-methyl-5-hydroxy-6-methoxy-1,4-benzoquinol + S-Adenosyl-L-methionine -> S-Adenosyl-L-homocysteine + H+ + Ubiquinol-8  (cytosol)

11. 2 succinyl 6 hydroxy 2 4 cyclohexadiene 1 carboxylate synthase, EC 4.2.99.20, 2.2.1.9
   2-Oxoglutarate + H+ + Isochorismate <-> 2-Succinyl-6-hydroxy-2,4-cyclohexadiene-1-carboxylate + CO2 + Pyruvate  (cytosol)

12. O-succinylbenzoate-CoA synthase, EC 4.2.1.-
   2-Succinyl-6-hydroxy-2,4-cyclohexadiene-1-carboxylate -> H2O + o-Succinylbenzoate  (cytosol)

13. o-succinylbenzoate-CoA ligase, EC 6.2.1.26
   ATP + CoA + o-Succinylbenzoate -> AMP + Diphosphate + O-Succinylbenzoyl-CoA  (cytosol)

14. naphthoate synthase, EC 4.1.3.36
   O-Succinylbenzoyl-CoA -> CoA + 1,4-Dihydroxy-2-naphthoate  (cytosol)

15. 1,4-dihydroxy-2-naphthoate octaprenyltransferase, EC 2.5.1.74
   1,4-Dihydroxy-2-naphthoate + H+ + all-trans-Octaprenyl diphosphate -> 2-Demethylmenaquinol 8 + CO2 + Diphosphate  (cytosol)

16. isochorismate synthase, EC 5.4.99.6
   chorismate <-> Isochorismate  (cytosol)